Pathway: Galactose metabolism - Knoellia sp. S7-12
KEGG pathway kno00052
Organism: Knoellia sp. S7-12 (Prokaryotes > Bacteria > Actinomycetota > Knoellia)
Genes are placed on KEGG's reference pathway by orthology. The organism may not use every step.
Only part of this genome's gene assignments is listed here.
Class: Metabolism > Carbohydrate metabolism

Galactose degradation, Leloir pathway, galactose => alpha-D-glucose-1P (module M00632, partly present):
1) D-Galactose <=> alpha-D-Galactose (R10619, EC 5.1.3.3). Catalysed by aldose 1-epimerase: V6K52_16420, V6K52_17215.
2) alpha-D-Galactose => alpha-D-Galactose 1-phosphate. ATP + alpha-D-Galactose <=> ADP + alpha-D-Galactose 1-phosphate (R01092, EC 2.7.1.6). Catalysed by galactokinase: galK (V6K52_15065).
3) alpha-D-Galactose 1-phosphate + UDP-glucose <=> UDP-alpha-D-galactose + D-Glucose 1-phosphate. Reaction R00955.
4) UDP-alpha-D-galactose <=> UDP-glucose. Reaction R00291.

Further reactions:
- D-Galactose <=> D-Tagatose (R13545, EC 5.3.1.4). Catalysed by L-arabinose isomerase: araA (V6K52_17220).
- alpha-D-Glucose <=> alpha-D-Glucose 6-phosphate. ATP + alpha-D-Glucose <=> ADP + alpha-D-Glucose 6-phosphate (R01786, EC 2.7.1.2). Catalysed by glucokinase: V6K52_00670.
- D-Glucose 1-phosphate <=> alpha-D-Glucose 6-phosphate (R00959, EC 5.4.2.2). Catalysed by phosphoglucomutase: pgm (V6K52_06655).
